Pathway: Starch and sucrose metabolism - Halioglobus maricola
KEGG pathway halc00500
Organism: Halioglobus maricola (Prokaryotes > Bacteria > other Gammaproteobacteria > Halioglobus)
Genes are placed on KEGG's reference pathway by orthology. The organism may not use every step.
Class: Metabolism > Carbohydrate metabolism

Reactions
- D-Glucose 1-phosphate => UDP-glucose. UTP + D-Glucose 1-phosphate <=> Diphosphate + UDP-glucose (R00289, EC 2.7.7.9). Catalysed by UTP--glucose-1-phosphate uridylyltransferase: galU (EY643_16430).
- D-Glucose 1-phosphate <=> D-Glucose 6-phosphate (R08639, EC 5.4.2.2). Catalysed by phosphomannomutase / phosphoglucomutase: EY643_19190.
- D-Glucose 1-phosphate => CDP-glucose. CTP + D-Glucose 1-phosphate <=> Diphosphate + CDP-glucose (R00956, EC 2.7.7.33). Catalysed by glucose-1-phosphate cytidylyltransferase: rfbF (EY643_19385).
- D-Glucose => D-Glucose 6-phosphate. ATP + D-Glucose <=> ADP + D-Glucose 6-phosphate (R00299, EC 2.7.1.2). Catalysed by glucokinase: glk (EY643_18380).
- D-Glucose 6-phosphate <=> D-Fructose 6-phosphate (R00771, EC 5.3.1.9). Catalysed by glucose-6-phosphate isomerase: EY643_16420.
- Cellobiose => D-Glucose. Cellobiose + H2O <=> 2 D-Glucose (R00306, EC 3.2.1.21). Catalysed by beta-glucosidase: EY643_08850; beta-glucosidase: EY643_07135.
- Cellobiose => D-Glucose 1-phosphate + D-Glucose. Cellobiose + Orthophosphate <=> D-Glucose 1-phosphate + D-Glucose (R00952, EC 2.4.1.20). Catalysed by cellobiose phosphorylase: EY643_17670.
- Cellulose => Cellodextrin. Cellulose + H2O <=> Cellulose + Cellodextrin (R11307, EC 3.2.1.4). Catalysed by endoglucanase: EY643_17635.
- Cellodextrin => Cellobiose + D-Glucose. Cellodextrin + (n-2) H2O <=> (n-2) D-Glucose + Cellobiose (R02887, EC 3.2.1.21). Catalysed by beta-glucosidase: EY643_08850; beta-glucosidase: EY643_07135.
- Cellodextrin <=> Cellobiose (R11308, EC 3.2.1.4). Catalysed by endoglucanase: EY643_17635.
- Sucrose <=> D-Fructose + D-Glucose 1-phosphate. Sucrose + Orthophosphate <=> D-Fructose + D-Glucose 1-phosphate (R00803, EC 2.4.1.7). Catalysed by sucrose phosphorylase: EY643_14290.
- beta-D-Glucoside => D-Glucose. beta-D-Glucoside + H2O <=> D-Glucose + ROH (R03527, EC 3.2.1.21). Catalysed by beta-glucosidase: EY643_08850; beta-glucosidase: EY643_07135.
